Pathway: Lysosome - Ochotona curzoniae (black-lipped pika)
KEGG pathway ocz04142
Organism: Ochotona curzoniae (black-lipped pika) (Eukaryotes > Animals > Mammals > Lagomorpha)
Derived from the reference map by orthology, which does not show that the pathway is active here.
Class: Cellular Processes > Transport and catabolism

Lysosomes are membrane-delimited organelles in animal cells serving as the cell's main digestive compartment to which all sorts of macromolecules are delivered for degradation. They contain more than 40 hydrolases in an acidic environment (pH of about 5). After synthesis in the ER, lysosomal enzymes are decorated with mannose-6-phosphate residues, which are recognized by mannose-6-phosphate receptors in the trans-Golgi network. They are packaged into clathrin-coated vesicles and are transported to late endosomes. Substances for digestion are acquired by the lysosomes via a series of processes including endocytosis, phagocytosis, and autophagy.

## Genes
  PIKFYVE (121159437): (RefSeq) 1-phosphatidylinositol 3-phosphate 5-kinase isoform X1 [K00921; EC 2.7.1.150]
  LIPA (121153303): lysosomal acid lipase/cholesteryl ester hydrolase [K01052; EC 3.1.1.13]
  PPT1 (121152284): palmitoyl-protein thioesterase [K01074; EC 3.1.2.22]
  PPT2 (121161792): palmitoyl-protein thioesterase [K01074; EC 3.1.2.22]
  NAGPA (121151695): N-acetylglucosamine-1-phosphodiester alpha-N-acetylglucosaminidase [K01125; EC 3.1.4.45]
  GALNS (121157837): N-acetylgalactosamine-6-sulfatase [K01132; EC 3.1.6.4]
  ARSA (121161478): arylsulfatase A [K01134; EC 3.1.6.8]
  ARSB (121160289): arylsulfatase B [K01135; EC 3.1.6.12]
  IDS (121169012): iduronate 2-sulfatase [K01136; EC 3.1.6.13]
  GNS (121157944): N-acetylglucosamine-6-sulfatase [K01137; EC 3.1.6.14]
  DNASE2B (121160996): deoxyribonuclease II [K01158; EC 3.1.22.1]
  DNASE2 (121163339): deoxyribonuclease II [K01158; EC 3.1.22.1]
  NEU1 (121161780): sialidase-1 [K01186; EC 3.2.1.18]
  GLA (121169287): alpha-galactosidase [K01189; EC 3.2.1.22]
  MANBA (121147070): beta-mannosidase [K01192; EC 3.2.1.25]
  GUSB (121151421): beta-glucuronidase [K01195; EC 3.2.1.31]
  HYAL1 (121165721): hyaluronidase-1 [K01197; EC 3.2.1.35]
  121170669: hyaluronidase-4-like [K01197; EC 3.2.1.35]
  GBA1 (121168460): glucosylceramidase [K01201; EC 3.2.1.45]
  GALC (121152925): galactosylceramidase [K01202; EC 3.2.1.46]
  NAGA (121160834): alpha-N-acetylgalactosaminidase [K01204; EC 3.2.1.49]
  121166579: alpha-N-acetylglucosaminidase-like [K01205; EC 3.2.1.50]
  121170141: alpha-N-acetylglucosaminidase-like [K01205; EC 3.2.1.50]
  FUCA2 (121146273): (RefSeq) plasma alpha-L-fucosidase [K01206; EC 3.2.1.51]
  FUCA1 (121156032): (RefSeq) tissue alpha-L-fucosidase [K01206; EC 3.2.1.51]
  IDUA (121146598): L-iduronidase [K01217; EC 3.2.1.76]
  CTSC (121145490): (RefSeq) dipeptidyl peptidase 1 isoform X1 [K01275; EC 3.4.14.1]
  TPP1 (121145254): (RefSeq) tripeptidyl-peptidase 1 isoform X1 [K01279; EC 3.4.14.9]
  CTSB (121146842): (RefSeq) cathepsin B isoform X1 [K01363; EC 3.4.22.1]
  121161995: procathepsin L-like [K01365; EC 3.4.22.15]
  CTSH (121148798): cathepsin H [K01366; EC 3.4.22.16]
  CTSS (121168397): cathepsin S [K01368; EC 3.4.22.27]
  LGMN (121152892): legumain [K01369; EC 3.4.22.34]
  121166470: cathepsin K [K01371; EC 3.4.22.38]
  CTSK (121168798): cathepsin K [K01371; EC 3.4.22.38]
  CTSF (121150261): cathepsin F [K01373; EC 3.4.22.41]
  CTSD (121150080): (RefSeq) cathepsin D [K01379; EC 3.4.23.5]
  CTSE (121159851): cathepsin E [K01382; EC 3.4.23.34]
  AGA (121146827): N4-(beta-N-acetylglucosaminyl)-L-asparaginase [K01444; EC 3.5.1.26]
  SGSH (121162640): N-sulfoglucosamine sulfohydrolase [K01565; EC 3.10.1.1]
  ATP6V1H (121151277): V-type H+-transporting ATPase subunit H [K02144]
  ATP6V1A (121156676): V-type H+-transporting ATPase subunit A [K02145; EC 7.1.2.2]
  121158001: V-type H+-transporting ATPase subunit d [K02146]
  ATP6V0D2 (121166224): V-type H+-transporting ATPase subunit d [K02146]
  121167691: V-type H+-transporting ATPase subunit d [K02146]
  ATP6V1B2 (121150412): (RefSeq) V-type proton ATPase subunit B, brain isoform [K02147]
  ATP6V1B1 (121165318): (RefSeq) V-type proton ATPase subunit B, kidney isoform [K02147]
  ATP6V1C1 (121151332): V-type H+-transporting ATPase subunit C [K02148]
  ATP6V1C2 (121164684): V-type H+-transporting ATPase subunit C [K02148]
  121167593: V-type H+-transporting ATPase subunit C [K02148]
  ATP6V1D (121153027): V-type H+-transporting ATPase subunit D [K02149]
  ATP6V1E1 (121152478): V-type H+-transporting ATPase subunit E [K02150]
  ATP6V1E2 (121165310): V-type H+-transporting ATPase subunit E [K02150]
  ATP6V1F (121170898): V-type H+-transporting ATPase subunit F [K02151]
  ATP6V1G3 (121159810): V-type H+-transporting ATPase subunit G [K02152]
  ATP6V1G2 (121161952): V-type H+-transporting ATPase subunit G [K02152]
  121166807: V-type H+-transporting ATPase subunit G [K02152]
  ATP6V1G1 (121172450): V-type H+-transporting ATPase subunit G [K02152]
  ATP6V0E1 (121151085): V-type H+-transporting ATPase subunit e [K02153]
  ATP6V0E2 (121170930): V-type H+-transporting ATPase subunit e [K02153]
  TCIRG1 (121150315): (RefSeq) V-type proton ATPase 116 kDa subunit a3 isoform X1 [K02154]
  ATP6V0A2 (121160928): (RefSeq) V-type proton ATPase 116 kDa subunit a2 [K02154]
  121166577: V-type proton ATPase 116 kDa subunit a1 isoform X1 [K02154]
  121170445: V-type proton ATPase 116 kDa subunit a1 isoform X1 [K02154]
  ATP6V0A4 (121170750): (RefSeq) V-type proton ATPase 116 kDa subunit a isoform X1 [K02154]
  ATP6V0B (121152322): V-type H+-transporting ATPase 21kDa proteolipid subunit [K03661]
  121148223: V-type H+-transporting ATPase S1 subunit [K03662]
  ATP6AP1 (121152516): V-type H+-transporting ATPase S1 subunit [K03662]
  LAMTOR3 (121147129): ragulator complex protein LAMTOR3 [K04370]
  CLTA (121172429): (RefSeq) clathrin light chain A isoform X1 [K04644]
  CLTB (121146197): (RefSeq) clathrin light chain B isoform X1 [K04645]
  CLTC (121170066): (RefSeq) clathrin heavy chain 1 isoform X1 [K04646]
  CLTCL1 (121171855): (RefSeq) clathrin heavy chain 2 [K04646]
  MCOLN1 (121163111): mucolipin 1 [K04992]
  MCOLN2 (121161075): mucolipin 2 [K04993]
  CLCN7 (121151780): (RefSeq) H(+)/Cl(-) exchange transporter 7 isoform X1 [K05016]
  121167844: H(+)/Cl(-) exchange transporter 7 isoform X1 [K05016]
  TLR3 (121146623): (RefSeq) toll-like receptor 3 isoform X1 [K05401]
  TLR7 (121153075): toll-like receptor 7 [K05404]
  ABCA5 (121162520): ATP-binding cassette, subfamily A (ABC1), member 5 [K05648]
  ABCB9 (121160915): (RefSeq) ATP-binding cassette sub-family B member 9 [K05656]
  PLA2G15 (121157975): lysophospholipase III [K06129; EC 3.1.1.5]
  CD63 (121163165): (RefSeq) CD63 antigen [K06497]
  CD68 (121170406): (RefSeq) macrosialin [K06501]
  LAMP1 (121163565): (RefSeq) lysosome-associated membrane glycoprotein 1 [K06528]
  LAMP2 (121169416): (RefSeq) lysosome-associated membrane glycoprotein 2 isoform X1 [K06528]
  CD164 (121158806): (RefSeq) sialomucin core protein 24 [K06546]
  121167122: sialomucin core protein 24-like [K06546]
  LAMP3 (121171304): (RefSeq) lysosome-associated membrane glycoprotein 3 isoform X1 [K06562]
  IGF2R (121146200): (RefSeq) cation-independent mannose-6-phosphate receptor isoform X1 [K06564]
  MTOR (121161492): serine/threonine-protein kinase mTOR [K07203; EC 2.7.11.1]
  RPTOR (121162636): (RefSeq) regulatory-associated protein of mTOR isoform X1 [K07204]
  RAB7A (121166158): (RefSeq) ras-related protein Rab-7a [K07897; EC 3.6.5.2]
  ARL8A (121159947): (RefSeq) ADP-ribosylation factor-like protein 8A [K07955]
  ARL8B (121166069): (RefSeq) ADP-ribosylation factor-like protein 8B isoform X1 [K07955]
  SLC2A6 (121144818): MFS transporter, SP family, solute carrier family 2 (facilitated glucose transporter), member 6 [K08144]
  GNPTAB (121159308): UDP-N-acetylglucosamine-lysosomal-enzyme [K08239; EC 2.7.8.17]
  121151756: target of rapamycin complex subunit LST8-like [K08266]
  121167908: target of rapamycin complex subunit LST8-like [K08266]
  BLOC1S4 (121146743): (RefSeq) biogenesis of lysosome-related organelles complex 1 subunit 4 [K08366]
  STX17 (121144514): (RefSeq) syntaxin-17 [K08491]
  SNAP29 (121171943): (RefSeq) synaptosomal-associated protein 29 isoform X1 [K08509]
  VAMP8 (121165128): (RefSeq) vesicle-associated membrane protein 8 [K08512]
  121147414: vesicle-associated membrane protein 714-like isoform X1 [K08515]
  VAMP7 (121152543): (RefSeq) vesicle-associated membrane protein 7 [K08515]
  NAPSA (121154900): napsin-A [K08565; EC 3.4.23.-]
  CTSZ (121161679): cathepsin X [K08568; EC 3.4.18.1]
  CTSW (121150326): cathepsin W [K08569; EC 3.4.22.-]
  TFE3 (121168702): transcription factor E3 [K09105]
  MITF (121165841): microphthalmia-associated transcription factor [K09455]
  GNPTG (121151794): (RefSeq) N-acetylglucosamine-1-phosphotransferase subunit gamma isoform X1 [K10087]
  121167832: N-acetylglucosamine-1-phosphotransferase subunit gamma-like isoform X1 [K10087]
  M6PR (121151034): (RefSeq) cation-dependent mannose-6-phosphate receptor [K10089]
  TLR9 (121166012): (RefSeq) toll-like receptor 9 [K10161]
  TLR8 (121164647): (RefSeq) toll-like receptor 8 [K10170]
  HGSNAT (121165541): heparan-alpha-glucosaminide N-acetyltransferase [K10532; EC 2.3.1.78]
  TELO2 (121151779): telomere length regulation protein [K11137]
  121167924: telomere length regulation protein [K11137]
  AP2A2 (121150321): (RefSeq) AP-2 complex subunit alpha-2 isoform X1 [K11824]
  AP2A1 (121154878): (RefSeq) AP-2 complex subunit alpha-1 isoform X1 [K11824]
  AP2B1 (121169817): (RefSeq) AP-2 complex subunit beta isoform X1 [K11825]
  AP2M1 (121171145): (RefSeq) AP-2 complex subunit mu isoform X1 [K11826]
  AP2S1 (121154823): (RefSeq) AP-2 complex subunit sigma [K11827]
  SLC17A5 (121158710): MFS transporter, ACS family, solute carrier family 17 (sodium-dependent inorganic phosphate cotransporter), member 5 [K12301]
  ENTPD4 (121146473): ectonucleoside triphosphate diphosphohydrolase 4 [K12305; EC 3.6.1.6]
  MFSD8 (121147220): MFS transporter, DHA1 family, ceroid-lipofuscinosis neuronal protein 7 [K12307]
  GLB1 (121145361): (RefSeq) beta-galactosidase isoform X1 [K12309; EC 3.2.1.23]
  CTBS (121161070): di-N-acetylchitobiase [K12310; EC 3.2.1.-]
  MAN2B1 (121163138): lysosomal alpha-mannosidase isoform X1 [K12311; EC 3.2.1.24]
  GAA (121162637): (RefSeq) lysosomal alpha-glucosidase [K12316; EC 3.2.1.20]
  SLC11A1 (121160584): natural resistance-associated macrophage protein 1 [K12347]
  ASAH1 (121146343): (RefSeq) acid ceramidase isoform X1 [K12348; EC 3.5.1.23]
  SMPD1 (121145334): sphingomyelin phosphodiesterase [K12350; EC 3.1.4.12]
  CLN6 (121149154): ceroid-lipofuscinosis neuronal protein 6 [K12359]
  CLN8 (121147107): (RefSeq) protein CLN8 [K12360]
  HEXA (121148776): hexosaminidase [K12373; EC 3.2.1.52]
  HEXB (121160377): hexosaminidase [K12373; EC 3.2.1.52]
  PSAPL1 (121146720): (RefSeq) proactivator polypeptide-like 1 [K12382]
  PSAP (121153389): prosaposin isoform X1 [K12382]
  GM2A (121166395): (RefSeq) ganglioside GM2 activator isoform X1 [K12383]
  121171376: ganglioside GM2 activator-like [K12383]
  SCARB2 (121147043): lysosome membrane protein 2 [K12384]
  CTNS (121169980): (RefSeq) cystinosin isoform X1 [K12386]
  LAPTM4B (121151307): lysosomal-associated transmembrane protein [K12387]
  LAPTM5 (121152176): lysosomal-associated transmembrane protein [K12387]
  LAPTM4A (121164704): lysosomal-associated transmembrane protein [K12387]
  SORT1 (121168792): sortilin [K12388]
  CLN3 (121151575): battenin [K12389]
  CLN5 (121163636): ceroid-lipofuscinosis neuronal protein 5 [K12390]
  AP1G2 (121148946): (RefSeq) AP-1 complex subunit gamma-like 2 [K12391]
  AP1G1 (121157938): (RefSeq) AP-1 complex subunit gamma-1 isoform X1 [K12391]
  AP1B1 (121171760): (RefSeq) AP-1 complex subunit beta-1 isoform X1 [K12392]
  AP1M2 (121160413): (RefSeq) AP-1 complex subunit mu-2 isoform X1 [K12393]
  AP1M1 (121163329): (RefSeq) AP-1 complex subunit mu-1 isoform X1 [K12393]
  AP1S1 (121151470): (RefSeq) AP-1 complex subunit sigma-1A [K12394]
  AP1S2 (121167839): (RefSeq) AP-1 complex subunit sigma-2 isoform X1 [K12394]
  AP1S3 (121158181): (RefSeq) AP-1 complex subunit sigma-3 [K12395]
  121168089: AP-1 complex subunit sigma-3-like [K12395]
  AP3D1 (121163194): (RefSeq) AP-3 complex subunit delta-1 isoform X1 [K12396]
  AP3B2 (121148612): (RefSeq) AP-3 complex subunit beta-2 isoform X1 [K12397]
  AP3B1 (121160285): (RefSeq) AP-3 complex subunit beta-1 isoform X1 [K12397]
  AP3M1 (121153423): (RefSeq) AP-3 complex subunit mu-1 [K12398]
  AP3M2 (121165578): (RefSeq) AP-3 complex subunit mu-2 isoform X1 [K12398]
  121168274: AP-3 complex subunit mu-1 isoform X1 [K12398]
  AP3S2 (121148463): (RefSeq) AP-3 complex subunit sigma-2 isoform X1 [K12399]
  AP3S1 (121151563): (RefSeq) AP-3 complex subunit sigma-1 isoform X1 [K12399]
  121158594: AP-3 complex subunit sigma-1-like isoform X1 [K12399]
  121163940: AP-3 complex subunit sigma-1-like isoform X1 [K12399]
  AP4E1 (121149482): (RefSeq) AP-4 complex subunit epsilon-1 isoform X1 [K12400]
  AP4B1 (121168853): (RefSeq) AP-4 complex subunit beta-1 [K12401]
  AP4M1 (121151496): (RefSeq) AP-4 complex subunit mu-1 isoform X1 [K12402]
  AP4S1 (121149487): (RefSeq) AP-4 complex subunit sigma-1 [K12403]
  GGA2 (121151613): (RefSeq) ADP-ribosylation factor-binding protein GGA2 [K12404]
  GGA1 (121160116): (RefSeq) ADP-ribosylation factor-binding protein GGA1 isoform X1 [K12404]
  GGA3 (121162577): (RefSeq) ADP-ribosylation factor-binding protein GGA3 isoform X1 [K12404]
  CTSA (121157294): (RefSeq) lysosomal protective protein isoform X1 [K13289; EC 3.4.16.5]
  NPC2 (121152970): Niemann-Pick C2 protein [K13443]
  TPCN2 (121150253): two pore calcium channel protein 2 [K14077]
  121153371: proton-coupled amino acid transporter 3-like [K14209]
  SLC36A4 (121154202): (RefSeq) proton-coupled amino acid transporter 4 isoform X1 [K14209]
  SLC36A1 (121166144): (RefSeq) proton-coupled amino acid transporter 1 isoform X1 [K14209]
  SLC36A2 (121166298): (RefSeq) proton-coupled amino acid transporter 2 [K14209]
  ACP5 (121160497): tartrate-resistant acid phosphatase type 5 [K14379; EC 3.1.3.2]
  ACP2 (121156461): lysosomal acid phosphatase [K14410; EC 3.1.3.2]
  SLC15A4 (121160796): solute carrier family 15 (peptide/histidine transporter), member 3/4 [K14638]
  SLC15A3 (121172136): solute carrier family 15 (peptide/histidine transporter), member 3/4 [K14638]
  SLC38A9 (121154539): solute carrier family 38 (sodium-coupled neutral amino acid transporter), member 9 [K14995]
  SLC29A2 (121150184): solute carrier family 29 (equilibrative nucleoside transporter), member 1/2/3 [K15014]
  SLC29A3 (121153463): solute carrier family 29 (equilibrative nucleoside transporter), member 1/2/3 [K15014]
  SLC29A1 (121158614): solute carrier family 29 (equilibrative nucleoside transporter), member 1/2/3 [K15014]
  AKT1S1 (121154891): (RefSeq) proline-rich AKT1 substrate 1 isoform X1 [K16184]
  RRAGA (121144751): Ras-related GTP-binding protein A/B [K16185]
  RRAGB (121168120): Ras-related GTP-binding protein A/B [K16185]
  RRAGC (121152269): Ras-related GTP-binding protein C/D [K16186]
  RRAGD (121158759): Ras-related GTP-binding protein C/D [K16186]
  BLOC1S2 (121164242): (RefSeq) biogenesis of lysosome-related organelles complex 1 subunit 2 isoform X1 [K16750]
  TPCN1 (121160849): two pore calcium channel protein 1 [K16896]
  VPS26A (121153370): (RefSeq) vacuolar protein sorting-associated protein 26A isoform X1 [K18466]
  VPS26B (121164529): (RefSeq) vacuolar protein sorting-associated protein 26B [K18466]
  VPS29 (121160881): (RefSeq) vacuolar protein sorting-associated protein 29 [K18467]
  VPS35 (121158114): (RefSeq) vacuolar protein sorting-associated protein 35 [K18468]
  AP5B1 (121150034): AP-5 complex subunit beta-1 [K19022]
  AP5Z1 (121162800): AP-5 complex subunit zeta-1 [K19025]
  SPG11 (121148968): spatacsin [K19026]
  ZFYVE26 (121153019): zinc finger FYVE domain-containing protein 26 [K19027]
  LITAF (121151668): lipopolysaccharide-induced tumor necrosis factor-alpha factor [K19363]
  VPS13C (121149110): (RefSeq) vacuolar protein sorting-associated protein 13C isoform X1 [K19525]
  VPS13A (121162034): (RefSeq) vacuolar protein sorting-associated protein 13A isoform X1 [K19525]
  SNAPIN (121168527): (RefSeq) SNARE-associated protein Snapin [K20002]
  OSBPL1A (121159620): (RefSeq) oxysterol-binding protein-related protein 1 isoform X1 [K20174]
  ADRM1 (121161694): (RefSeq) proteasomal ubiquitin receptor ADRM1 isoform X1 [K20174]
  VPS11 (121154175): (RefSeq) vacuolar protein sorting-associated protein 11 homolog isoform X1 [K20179]
  VPS16 (121157452): (RefSeq) vacuolar protein sorting-associated protein 16 homolog isoform X1 [K20180]
  VPS18 (121149011): (RefSeq) vacuolar protein sorting-associated protein 18 homolog [K20181]
  VPS33A (121160905): (RefSeq) vacuolar protein sorting-associated protein 33A isoform X1 [K20182]
  VPS39 (121148286): (RefSeq) vam6/Vps39-like protein isoform X1 [K20183]
  121168183: vam6/Vps39-like protein isoform X1 [K20183]
  VPS41 (121145803): (RefSeq) vacuolar protein sorting-associated protein 41 homolog isoform X1 [K20184]
  BLOC1S1 (121159128): (RefSeq) biogenesis of lysosome-related organelles complex 1 subunit 1 [K20185]
  BLOC1S3 (121153835): (RefSeq) biogenesis of lysosome-related organelles complex 1 subunit 3 [K20186]
  BLOC1S5 (121159021): (RefSeq) biogenesis of lysosome-related organelles complex 1 subunit 5 isoform X1 [K20187]
  BLOC1S6 (121149288): (RefSeq) biogenesis of lysosome-related organelles complex 1 subunit 6 [K20188]
  DTNBP1 (121147816): (RefSeq) dysbindin isoform X1 [K20189]
  121166840: dysbindin-like [K20189]
  121167433: dysbindin-like [K20189]
  LAMTOR1 (121145242): ragulator complex protein LAMTOR1 [K20397]
  121145261: ragulator complex protein LAMTOR2 [K20398]
  LAMTOR2 (121168664): ragulator complex protein LAMTOR2 [K20398]
  LAMTOR4 (121151491): ragulator complex protein LAMTOR4 [K20399]
  121152166: ragulator complex protein LAMTOR4 [K20399]
  DEPTOR (121155896): (RefSeq) DEP domain-containing mTOR-interacting protein isoform X1 [K20402]
  TTI1 (121157345): TELO2-interacting protein 1 [K20403]
  OSBP (121172394): oxysterol-binding protein 1 isoform X1 [K20456]
  OSBPL3 (121145650): (RefSeq) oxysterol-binding protein-related protein 3 isoform X1 [K20463]
  OSBPL6 (121150914): (RefSeq) oxysterol-binding protein-related protein 6 isoform X1 [K20463]
  121168128: oxysterol-binding protein-related protein 6 isoform X1 [K20463]
  OSBPL7 (121170127): (RefSeq) oxysterol-binding protein-related protein 7 [K20463]
  OSBPL5 (121150167): (RefSeq) oxysterol-binding protein-related protein 5 isoform X1 [K20464]
  KXD1 (121163403): (RefSeq) kxDL motif-containing protein 1 [K20818]
  BORCS5 (121147188): (RefSeq) BLOC-1-related complex subunit 5 isoform X1 [K20819]
  BORCS6 (121169746): (RefSeq) BLOC-1-related complex subunit 6 [K20820]
  BORCS7 (121164192): (RefSeq) BLOC-1-related complex subunit 7 isoform X1 [K20821]
  BORCS8 (121160423): (RefSeq) BLOC-1-related complex subunit 8 [K20822]
  SLC11A2 (121155631): natural resistance-associated macrophage protein 2 [K21398]
  FIG4 (121158810): phosphatidylinositol 3,5-bisphosphate 5-phosphatase [K22913; EC 3.1.3.-]
  121167119: phosphatidylinositol 3,5-bisphosphate 5-phosphatase [K22913; EC 3.1.3.-]
  PLEKHM1 (121162348): (RefSeq) pleckstrin homology domain-containing family M member 1 isoform X1 [K23282]
  OSTM1 (121158800): (RefSeq) osteopetrosis-associated transmembrane protein 1 isoform X1 [K23863]
  DMXL2 (121148583): (RefSeq) dmX-like protein 2 isoform X1 [K24155]
  DMXL1 (121166952): (RefSeq) dmX-like protein 1 isoform X1 [K24155]
  ROGDI (121152046): protein rogdi [K24628]
  WDR7 (121159694): (RefSeq) WD repeat-containing protein 7 isoform X1 [K24738]
  NCOA7 (121146295): (RefSeq) nuclear receptor coactivator 7 isoform X1 [K25442]
  LYSET (121153112): (RefSeq) transmembrane protein 251 isoform X1 [K26747]
  GPR155 (121150675): lysosomal cholesterol signaling protein [K28455]
  LAMP5 (121157173): (RefSeq) lysosome-associated membrane glycoprotein 5 [K28774]
